Thiamine diphosphate biosynthesis in Peteryoungia glycinendophytica

Class: Cofactor biosynthesis. Proteins placed by automatic annotation (unreviewed entries).

Sub-pathway: thiamine phosphate from 4-amino-2-methyl-5-diphosphomethylpyrimidine and 4-methyl-5-(2-phosphoethyl)-thiazole
Step 1 of 1: thiamine phosphate synthase (EC 2.5.1.3). Genes: FJQ55_16305 (A0A504U978)
  2-[(2R,5Z)-2-carboxy-4-methylthiazol-5(2H)-ylidene]ethyl phosphate + 4-amino-2-methyl-5-(diphosphooxymethyl)pyrimidine + 2 H(+) = thiamine phosphate + CO2 + diphosphate [RHEA:47844]
  4-methyl-5-(2-phosphooxyethyl)-thiazole + 4-amino-2-methyl-5-(diphosphooxymethyl)pyrimidine + H(+) = thiamine phosphate + diphosphate [RHEA:22328]
  2-(2-carboxy-4-methylthiazol-5-yl)ethyl phosphate + 4-amino-2-methyl-5-(diphosphooxymethyl)pyrimidine + 2 H(+) = thiamine phosphate + CO2 + diphosphate [RHEA:47848]

Not placed at a step:
Member: phosphomethylpyrimidine synthase (EC 4.1.99.17). Genes: thiC (FJQ55_16325, A0A504TYF5)
  5-amino-1-(5-phospho-beta-D-ribosyl)imidazole + S-adenosyl-L-methionine = 4-amino-2-methyl-5-(phosphooxymethyl)pyrimidine + CO + 5'-deoxyadenosine + formate + L-methionine + 3 H(+) [RHEA:24840]
Member: thiazole synthase (EC 2.8.1.10). Genes: thiG (FJQ55_16310, A0A504UC89)
  [ThiS sulfur-carrier protein]-C-terminal-Gly-aminoethanethioate + 2-iminoacetate + 1-deoxy-D-xylulose 5-phosphate = [ThiS sulfur-carrier protein]-C-terminal Gly-Gly + 2-[(2R,5Z)-2-carboxy-4-methylthiazol-5(2H)-ylidene]ethyl phosphate + 2 H2O + H(+) [RHEA:26297]
Other members. Genes: thiO (FJQ55_16320, A0A504TWX7), thiD (FJQ55_01575, A0A504U3M2)
